L-cysteine biosynthesis in Helicobacter marmotae

Class: Amino-acid biosynthesis. Proteins placed by automatic annotation (unreviewed entries).

Sub-pathway: L-cysteine from L-serine
Step 2 of 2: cysteine synthase (EC 2.5.1.47). Genes: cysK (CQA63_00510, A0A3D8I8D6)
  O-acetyl-L-serine + hydrogen sulfide = L-cysteine + acetate [RHEA:14829]
